Gluconeogenesis in [Enterobacter] lignolyticus SCF1

Class: Carbohydrate biosynthesis. Proteins placed by automatic annotation (unreviewed entries).

Member: fructose-bisphosphatase (EC 3.1.3.11). Genes: fbp (Entcl_3933, E3GD66)
  beta-D-fructose 1,6-bisphosphate + H2O = beta-D-fructose 6-phosphate + phosphate [RHEA:11064]
Member: pyruvate, water dikinase (EC 2.7.9.2). Genes: Entcl_2110 (E3G5Y3)
  pyruvate + ATP + H2O = phosphoenolpyruvate + AMP + phosphate + 2 H(+) [RHEA:11364]
Member: glucose-6-phosphate isomerase (EC 5.3.1.9). Genes: pgi (Entcl_4141, E3G2F7)
  alpha-D-glucose 6-phosphate = beta-D-fructose 6-phosphate [RHEA:11816]
Member: triose-phosphate isomerase (EC 5.3.1.1). Genes: tpiA (Entcl_0092, E3G8I1)
  D-glyceraldehyde 3-phosphate = dihydroxyacetone phosphate [RHEA:18585]
Member: phosphoenolpyruvate carboxykinase (ATP) (EC 4.1.1.49). Genes: pckA (Entcl_0332, E3GB29)
  oxaloacetate + ATP = phosphoenolpyruvate + ADP + CO2 [RHEA:18617]
